A KEGG organism pathway
Organism: Thalassospira sp. GO-4 (Prokaryotes > Bacteria > Alphaproteobacteria > Thalassospira)
Projected from a reference pathway through KEGG orthologs, so not all of it need apply to this organism.

## Reaction sequence 1
1. 5-Phospho-alpha-D-ribose 1-diphosphate + L-Glutamine => 5-Phosphoribosylamine. 5-Phosphoribosylamine + Diphosphate + L-Glutamate <=> L-Glutamine + 5-Phospho-alpha-D-ribose 1-diphosphate + H2O (R01072, EC 2.4.2.14). Catalysed by amidophosphoribosyltransferase: purF (M9H61_06800).
2. 5-Phosphoribosylamine => 5'-Phosphoribosylglycinamide. ATP + 5-Phosphoribosylamine + Glycine <=> ADP + Orthophosphate + 5'-Phosphoribosylglycinamide (R04144, EC 6.3.4.13). Catalysed by phosphoribosylamine---glycine ligase: purD (M9H61_09740).
3. 5'-Phosphoribosylglycinamide => 5'-Phosphoribosyl-N-formylglycinamide. 10-Formyltetrahydrofolate + 5'-Phosphoribosylglycinamide <=> Tetrahydrofolate + 5'-Phosphoribosyl-N-formylglycinamide (R04325, EC 2.1.2.2). Catalysed by phosphoribosylglycinamide formyltransferase 1: purN (M9H61_01160).
4. 5'-Phosphoribosyl-N-formylglycinamide => 2-(Formamido)-N1-(5'-phosphoribosyl)acetamidine. ATP + 5'-Phosphoribosyl-N-formylglycinamide + L-Glutamine + H2O <=> ADP + Orthophosphate + 2-(Formamido)-N1-(5'-phosphoribosyl)acetamidine + L-Glutamate (R04463, EC 6.3.5.3). Catalysed by phosphoribosylformylglycinamidine synthase subunit PurS: purS (M9H61_19755); phosphoribosylformylglycinamidine synthase subunit PurQ / glutaminase: purQ (M9H61_19750); phosphoribosylformylglycinamidine synthase subunit PurL: purL (M9H61_19745).
5. 2-(Formamido)-N1-(5'-phosphoribosyl)acetamidine => Aminoimidazole ribotide. ATP + 2-(Formamido)-N1-(5'-phosphoribosyl)acetamidine <=> ADP + Orthophosphate + Aminoimidazole ribotide (R04208, EC 6.3.3.1). Catalysed by phosphoribosylformylglycinamidine cyclo-ligase: purM (M9H61_01165).
6. Aminoimidazole ribotide => 5-Carboxyamino-1-(5-phospho-D-ribosyl)imidazole. ATP + Aminoimidazole ribotide + HCO3- <=> ADP + Orthophosphate + 5-Carboxyamino-1-(5-phospho-D-ribosyl)imidazole (R07404, EC 6.3.4.18). Catalysed by 5-(carboxyamino)imidazole ribonucleotide synthase: M9H61_20135.
7. 5-Carboxyamino-1-(5-phospho-D-ribosyl)imidazole <=> 1-(5-Phospho-D-ribosyl)-5-amino-4-imidazolecarboxylate (R07405, EC 5.4.99.18). Catalysed by 5-(carboxyamino)imidazole ribonucleotide mutase: purE (M9H61_20140).
8. 1-(5-Phospho-D-ribosyl)-5-amino-4-imidazolecarboxylate <=> 1-(5'-Phosphoribosyl)-5-amino-4-(N-succinocarboxamide)-imidazole. ATP + 1-(5-Phospho-D-ribosyl)-5-amino-4-imidazolecarboxylate + L-Aspartate <=> ADP + Orthophosphate + 1-(5'-Phosphoribosyl)-5-amino-4-(N-succinocarboxamide)-imidazole (R04591, EC 6.3.2.6). Catalysed by phosphoribosylaminoimidazole-succinocarboxamide synthase: M9H61_19760.
9. 1-(5'-Phosphoribosyl)-5-amino-4-(N-succinocarboxamide)-imidazole <=> 1-(5'-Phosphoribosyl)-5-amino-4-imidazolecarboxamide. 1-(5'-Phosphoribosyl)-5-amino-4-(N-succinocarboxamide)-imidazole <=> Fumarate + 1-(5'-Phosphoribosyl)-5-amino-4-imidazolecarboxamide (R04559, EC 4.3.2.2). Catalysed by adenylosuccinate lyase: purB (M9H61_19810).
10. 1-(5'-Phosphoribosyl)-5-amino-4-imidazolecarboxamide => 1-(5'-Phosphoribosyl)-5-formamido-4-imidazolecarboxamide. 10-Formyltetrahydrofolate + 1-(5'-Phosphoribosyl)-5-amino-4-imidazolecarboxamide <=> Tetrahydrofolate + 1-(5'-Phosphoribosyl)-5-formamido-4-imidazolecarboxamide (R04560, EC 2.1.2.3). Catalysed by phosphoribosylaminoimidazolecarboxamide formyltransferase / IMP cyclohydrolase: purH (M9H61_15105).
11. 1-(5'-Phosphoribosyl)-5-formamido-4-imidazolecarboxamide <=> IMP. IMP + H2O <=> 1-(5'-Phosphoribosyl)-5-formamido-4-imidazolecarboxamide (R01127, EC 3.5.4.10). Catalysed by phosphoribosylaminoimidazolecarboxamide formyltransferase / IMP cyclohydrolase: purH.

## Reaction sequence 2 (genes listed for only part of it)
1. AMP => IMP. Reaction R00181. No gene is listed for this step.
2. IMP => Inosine. IMP + H2O <=> Inosine + Orthophosphate (R01126, EC 3.1.3.5). Catalysed by 5'/3'-nucleotidase: surE (M9H61_03835); 5'-nucleotidase / UDP-sugar diphosphatase: M9H61_03420.
3. From the substrate of step 1: AMP => Adenosine. AMP + H2O <=> Adenosine + Orthophosphate (R00183, EC 3.1.3.5). Catalysed by 5'/3'-nucleotidase: surE; 5'-nucleotidase / UDP-sugar diphosphatase: M9H61_03420.
4. Adenosine => Inosine. Adenosine + H2O <=> Inosine + Ammonia (R01560, EC 3.5.4.4). Catalysed by adenosine deaminase: M9H61_06085; purine-nucleoside/S-methyl-5'-thioadenosine phosphorylase / adenosine deaminase: pgeF (M9H61_17910).
5. Inosine <=> Hypoxanthine. Inosine + Orthophosphate <=> Hypoxanthine + alpha-D-Ribose 1-phosphate (R01863, EC 2.4.2.1). Catalysed by purine-nucleoside phosphorylase: M9H61_03450; purine-nucleoside/S-methyl-5'-thioadenosine phosphorylase / adenosine deaminase: pgeF.
6. Hypoxanthine => Xanthine. Hypoxanthine + NAD+ + H2O <=> Xanthine + NADH + H+ (R01768, EC 1.17.1.4). Catalysed by xanthine dehydrogenase small subunit: xdhA (M9H61_15905); xanthine dehydrogenase large subunit: xdhB (M9H61_15910).
7. Xanthine => Urate. Xanthine + NAD+ + H2O <=> Urate + NADH + H+ (R02103, EC 1.17.1.4). Catalysed by xanthine dehydrogenase small subunit: xdhA; xanthine dehydrogenase large subunit: xdhB.

## Reaction sequence 3
1. IMP => Xanthosine 5'-phosphate. IMP + NAD+ + H2O <=> Xanthosine 5'-phosphate + NADH + H+ (R01130, EC 1.1.1.205). Catalysed by IMP dehydrogenase: guaB (M9H61_00440).
2. Xanthosine 5'-phosphate => GMP. ATP + Xanthosine 5'-phosphate + Ammonia <=> AMP + Diphosphate + GMP (R01230, EC 6.3.5.2). Catalysed by GMP synthase (glutamine-hydrolysing): guaA (M9H61_00455), M9H61_17940. Alternatively: ATP + Xanthosine 5'-phosphate + L-Glutamine + H2O <=> AMP + Diphosphate + GMP + L-Glutamate (R01231, EC 6.3.5.2). Catalysed by GMP synthase (glutamine-hydrolysing): guaA, M9H61_17940.
3. GMP <=> GDP. ATP + GMP <=> ADP + GDP (R00332, EC 2.7.4.8). Catalysed by guanylate kinase: gmk (M9H61_06705).
4. GDP <=> GTP. ATP + GDP <=> ADP + GTP (R00330, EC 2.7.4.6). Catalysed by nucleoside-diphosphate kinase: ndk (M9H61_01135).

## Reaction sequence 4
1. IMP => N6-(1,2-Dicarboxyethyl)-AMP. GTP + IMP + L-Aspartate <=> GDP + Orthophosphate + N6-(1,2-Dicarboxyethyl)-AMP (R01135, EC 6.3.4.4). Catalysed by adenylosuccinate synthase: M9H61_03030.
2. N6-(1,2-Dicarboxyethyl)-AMP => AMP. N6-(1,2-Dicarboxyethyl)-AMP <=> Fumarate + AMP (R01083, EC 4.3.2.2). Catalysed by adenylosuccinate lyase: purB.
3. AMP <=> ADP. ATP + AMP <=> 2 ADP (R00127, EC 2.7.4.3). Catalysed by adenylate kinase: M9H61_00890.
4. ADP <=> ATP. ATP + NDP <=> ADP + Nucleoside triphosphate (R00331, EC 2.7.4.6). Catalysed by nucleoside-diphosphate kinase: ndk.

## Reaction sequence 5
1. ADP => dADP. dADP + Thioredoxin disulfide + H2O <=> Thioredoxin + ADP (R02017, EC 1.17.4.1). Catalysed by ribonucleoside-diphosphate reductase alpha chain: M9H61_02155, M9H61_11635; ribonucleoside-diphosphate reductase beta chain: M9H61_11640.
2. dADP <=> dATP. ATP + dADP <=> ADP + dATP (R01137, EC 2.7.4.6). Catalysed by nucleoside-diphosphate kinase: ndk.
3. New starting compound: GDP => dGDP. dGDP + Thioredoxin disulfide + H2O <=> GDP + Thioredoxin (R02019, EC 1.17.4.1). Catalysed by ribonucleoside-diphosphate reductase alpha chain: M9H61_02155, M9H61_11635; ribonucleoside-diphosphate reductase beta chain: M9H61_11640.
4. dGDP <=> dGTP. ATP + dGDP <=> ADP + dGTP (R01857, EC 2.7.4.6). Catalysed by nucleoside-diphosphate kinase: ndk.
5. New starting compound: CDP => dCDP. dCDP + Thioredoxin disulfide + H2O <=> Thioredoxin + CDP (R02024, EC 1.17.4.1). Catalysed by ribonucleoside-diphosphate reductase alpha chain: M9H61_02155, M9H61_11635; ribonucleoside-diphosphate reductase beta chain: M9H61_11640.
6. dCDP => dCTP. ATP + dCDP <=> ADP + dCTP (R02326, EC 2.7.4.6). Catalysed by nucleoside-diphosphate kinase: ndk.
7. New starting compound: UDP => dUDP. dUDP + Thioredoxin disulfide + H2O <=> Thioredoxin + UDP (R02018, EC 1.17.4.1). Catalysed by ribonucleoside-diphosphate reductase alpha chain: M9H61_02155, M9H61_11635; ribonucleoside-diphosphate reductase beta chain: M9H61_11640.
8. dUDP => dUTP. ATP + dUDP <=> ADP + dUTP (R02331, EC 2.7.4.6). Catalysed by nucleoside-diphosphate kinase: ndk.

## Reaction sequence 6
1. GMP => Guanosine. GMP + H2O <=> Guanosine + Orthophosphate (R01227, EC 3.1.3.5). Catalysed by 5'/3'-nucleotidase: surE; 5'-nucleotidase / UDP-sugar diphosphatase: M9H61_03420.
2. Guanosine <=> Guanine. Guanosine + Orthophosphate <=> Guanine + alpha-D-Ribose 1-phosphate (R02147, EC 2.4.2.1). Catalysed by purine-nucleoside phosphorylase: M9H61_03450; purine-nucleoside/S-methyl-5'-thioadenosine phosphorylase / adenosine deaminase: pgeF.
3. Guanine => Xanthine. Guanine + H2O <=> Xanthine + Ammonia (R01676, EC 3.5.4.3). Catalysed by guanine deaminase: M9H61_15920.
4. Xanthine => Urate. Reaction R02103 (xdhA, xdhB), as in step 7 of reaction sequence 2.

## Reaction sequence 7 (genes listed for only part of it)
1. Xanthine => Urate. Reaction R02103 (xdhA, xdhB), as in step 7 of reaction sequence 2.
2. Urate => 5-Hydroxyisourate. Reaction R02106 or R09514. No gene is listed for this step.
3. 5-Hydroxyisourate => 5-Hydroxy-2-oxo-4-ureido-2,5-dihydro-1H-imidazole-5-carboxylate. 5-Hydroxyisourate + H2O <=> 5-Hydroxy-2-oxo-4-ureido-2,5-dihydro-1H-imidazole-5-carboxylate (R06601, EC 3.5.2.17). Catalysed by 5-hydroxyisourate hydrolase: uraH (M9H61_15900).
4. 5-Hydroxy-2-oxo-4-ureido-2,5-dihydro-1H-imidazole-5-carboxylate => (S)-Allantoin. Reaction R06604. No gene is listed for this step.
5. (S)-Allantoin <=> Allantoate. (S)-Allantoin + H2O <=> Allantoate (R02425, EC 3.5.2.5). Catalysed by allantoinase: puuE (M9H61_15895).
6. Allantoate <=> Urea. Allantoate + H2O <=> (S)-Ureidoglycolate + Urea (R02422, EC 3.5.3.4). Catalysed by allantoicase: alc (M9H61_15885).

## Further reactions
- D-Ribose 5-phosphate => 5-Phospho-alpha-D-ribose 1-diphosphate. ATP + D-Ribose 5-phosphate <=> AMP + 5-Phospho-alpha-D-ribose 1-diphosphate (R01049, EC 2.7.6.1). Catalysed by ribose-phosphate pyrophosphokinase: M9H61_17920.
- 1-(5'-Phosphoribosyl)-5-amino-4-imidazolecarboxamide <=> 5-Amino-4-imidazolecarboxyamide. 1-(5'-Phosphoribosyl)-5-amino-4-imidazolecarboxamide + Diphosphate <=> 5-Amino-4-imidazolecarboxyamide + 5-Phospho-alpha-D-ribose 1-diphosphate (R04378, EC 2.4.2.7). Catalysed by adenine phosphoribosyltransferase: M9H61_02635.
- AMP => Adenine. AMP + H2O <=> Adenine + D-Ribose 5-phosphate (R00182, EC 3.2.2.4). Catalysed by AMP nucleosidase: M9H61_09830.
- Adenine => Hypoxanthine. Adenine + H2O <=> Hypoxanthine + Ammonia (R01244, EC 3.5.4.2). Catalysed by adenine deaminase: ade (M9H61_13935).
- Hypoxanthine => IMP. IMP + Diphosphate <=> Hypoxanthine + 5-Phospho-alpha-D-ribose 1-diphosphate (R01132, EC 2.4.2.8). Catalysed by hypoxanthine phosphoribosyltransferase: hpt (M9H61_05595).
- Adenine <=> Deoxyadenosine. Deoxyadenosine + Orthophosphate <=> Adenine + 2-Deoxy-D-ribose 1-phosphate (R02557, EC 2.4.2.1). Catalysed by purine-nucleoside phosphorylase: M9H61_03450.
- dAMP <=> dADP. ATP + dAMP <=> ADP + dADP (R01547, EC 2.7.4.3). Catalysed by adenylate kinase: M9H61_00890.
- dAMP <=> Deoxyadenosine. dAMP + H2O <=> Deoxyadenosine + Orthophosphate (R02088, EC 3.1.3.5). Catalysed by 5'/3'-nucleotidase: surE; 5'-nucleotidase / UDP-sugar diphosphatase: M9H61_03420.
- Deoxyadenosine => Deoxyinosine. Deoxyadenosine + H2O <=> Deoxyinosine + Ammonia (R02556, EC 3.5.4.4). Catalysed by adenosine deaminase: M9H61_06085.
- Deoxyinosine <=> Hypoxanthine. Deoxyinosine + Orthophosphate <=> Hypoxanthine + 2-Deoxy-D-ribose 1-phosphate (R02748, EC 2.4.2.1). Catalysed by purine-nucleoside phosphorylase: M9H61_03450.
- AMP <=> Adenine. AMP + Diphosphate <=> Adenine + 5-Phospho-alpha-D-ribose 1-diphosphate (R00190, EC 2.4.2.7). Catalysed by adenine phosphoribosyltransferase: M9H61_02635.
- Adenosine <=> Adenine. Adenosine + Orthophosphate <=> Adenine + alpha-D-Ribose 1-phosphate (R01561, EC 2.4.2.1). Catalysed by purine-nucleoside phosphorylase: M9H61_03450; purine-nucleoside/S-methyl-5'-thioadenosine phosphorylase / adenosine deaminase: pgeF.
- Xanthine => Xanthosine 5'-phosphate. Xanthosine 5'-phosphate + Diphosphate <=> Xanthine + 5-Phospho-alpha-D-ribose 1-diphosphate (R02142, EC 2.4.2.22, 2.4.2.8). Catalysed by hypoxanthine phosphoribosyltransferase: hpt; xanthine phosphoribosyltransferase: gpt (M9H61_12470).
- Xanthosine 5'-phosphate => Xanthosine. Xanthosine 5'-phosphate + H2O <=> Xanthosine + Orthophosphate (R02719, EC 3.1.3.5). Catalysed by 5'/3'-nucleotidase: surE; 5'-nucleotidase / UDP-sugar diphosphatase: M9H61_03420.
- Xanthosine <=> Xanthine. Xanthosine + Orthophosphate <=> Xanthine + alpha-D-Ribose 1-phosphate (R02297, EC 2.4.2.1). Catalysed by purine-nucleoside phosphorylase: M9H61_03450.
- (S)-Allantoin <=> (R)(-)-Allantoin (R03925, EC 5.1.99.3). Catalysed by allantoin racemase: M9H61_14845.
- (S)-Ureidoglycolate <=> Urea + Glyoxylate. (S)-Ureidoglycolate <=> Glyoxylate + Urea (R00776, EC 4.3.2.3). Catalysed by ureidoglycolate lyase: M9H61_15880.
- Urea => HCO3- + Ammonia. Urea + 2 H2O <=> HCO3- + 2 Ammonia (R13420, EC 3.5.1.5). Catalysed by urease subunit alpha: ureC (M9H61_16035); urease subunit beta: M9H61_16030; urease subunit gamma: M9H61_16025.
- Oxamate => Oxalate + Ammonia. Oxamate + H2O <=> Oxalate + Ammonia (R11617, EC 3.5.1.126). Catalysed by oxamate amidohydrolase: M9H61_05730.
- ATP => AMP. ATP + H2O <=> AMP + Diphosphate (R00087, EC 3.6.1.9). Catalysed by nucleoside triphosphate diphosphatase: mazG (M9H61_04260).
- ATP => 3',5'-Cyclic AMP. ATP <=> 3',5'-Cyclic AMP + Diphosphate (R00089, EC 4.6.1.1). Catalysed by adenylate cyclase: M9H61_02910, M9H61_07095, M9H61_09505, M9H61_12740, M9H61_13355, M9H61_18050.
- 3',5'-Cyclic AMP => AMP. 3',5'-Cyclic AMP + H2O <=> AMP (R00191, EC 3.1.4.53). Catalysed by 3',5'-cyclic-AMP phosphodiesterase: M9H61_19380.
- Guanine => GMP. GMP + Diphosphate <=> Guanine + 5-Phospho-alpha-D-ribose 1-diphosphate (R01229, EC 2.4.2.22, 2.4.2.8). Catalysed by hypoxanthine phosphoribosyltransferase: hpt; xanthine phosphoribosyltransferase: gpt.
- dGTP => dGMP. dGTP + H2O <=> dGMP + Diphosphate (R01855, EC 3.6.1.-). Catalysed by XTP/dITP diphosphohydrolase: rdgB (M9H61_14475).
- dGMP <=> Deoxyguanosine. dGMP + H2O <=> Deoxyguanosine + Orthophosphate (R01968, EC 3.1.3.5). Catalysed by 5'/3'-nucleotidase: surE; 5'-nucleotidase / UDP-sugar diphosphatase: M9H61_03420.
- dGMP <=> dGDP. ATP + dGMP <=> ADP + dGDP (R02090, EC 2.7.4.8). Catalysed by guanylate kinase: gmk.
- N6-Succino-2-amino-2'-deoxyadenylate => dZMP. N6-Succino-2-amino-2'-deoxyadenylate <=> dZMP + Fumarate (R12851, EC 4.3.2.2). Catalysed by adenylosuccinate lyase: purB.
- dZMP => dZDP. dZMP + ATP <=> dZDP + ADP (R12852, EC 2.7.4.8). Catalysed by guanylate kinase: gmk.
- dZDP => dZTP. dZDP + ATP <=> dZTP + ADP (R12853, EC 2.7.4.6). Catalysed by nucleoside-diphosphate kinase: ndk.
- Deoxyguanosine <=> Guanine. Deoxyguanosine + Orthophosphate <=> Guanine + 2-Deoxy-D-ribose 1-phosphate (R01969, EC 2.4.2.1). Catalysed by purine-nucleoside phosphorylase: M9H61_03450.
- dGTP => Deoxyguanosine. dGTP + H2O <=> Deoxyguanosine + Triphosphate (R01856, EC 3.1.5.1). Catalysed by dGTPase: M9H61_09470, M9H61_09970.
- GTP => GMP. GTP + H2O <=> GMP + Diphosphate (R00426, EC 3.6.1.9). Catalysed by nucleoside triphosphate diphosphatase: mazG.
- GTP => Guanosine 3'-diphosphate 5'-triphosphate. ATP + GTP <=> AMP + Guanosine 3'-diphosphate 5'-triphosphate (R00429, EC 2.7.6.5). Catalysed by GTP diphosphokinase / guanosine-3',5'-bis(diphosphate) 3'-diphosphatase: M9H61_04620.
- Guanosine 3'-diphosphate 5'-triphosphate <=> Guanosine 3',5'-bis(diphosphate). Guanosine 3'-diphosphate 5'-triphosphate + H2O <=> Guanosine 3',5'-bis(diphosphate) + Orthophosphate (R03409, EC 3.6.1.11, 3.6.1.40). Catalysed by exopolyphosphatase / guanosine-5'-triphosphate,3'-diphosphate pyrophosphatase: M9H61_00420, M9H61_01265.
- Guanosine 3',5'-bis(diphosphate) <=> GDP. Guanosine 3',5'-bis(diphosphate) + H2O <=> GDP + Diphosphate (R00336, EC 3.1.7.2). Catalysed by GTP diphosphokinase / guanosine-3',5'-bis(diphosphate) 3'-diphosphatase: M9H61_04620.
- GTP => 3',5'-Cyclic GMP. GTP <=> 3',5'-Cyclic GMP + Diphosphate (R00434, EC 4.6.1.1). Catalysed by adenylate cyclase: M9H61_02910, M9H61_07095, M9H61_09505, M9H61_12740, M9H61_13355, M9H61_18050.
- IDP <=> ITP. ATP + IDP <=> ADP + ITP (R00722, EC 2.7.4.6). Catalysed by nucleoside-diphosphate kinase: ndk.
- ITP => IMP. ITP + H2O <=> IMP + Diphosphate (R00720, EC 3.6.1.66). Catalysed by XTP/dITP diphosphohydrolase: rdgB; nucleoside triphosphate diphosphatase: mazG.
- ADP-ribose => D-Ribose 5-phosphate. ADP-ribose + H2O <=> AMP + D-Ribose 5-phosphate (R01054, EC 3.6.1.13, 3.6.1.-). Catalysed by ADP-ribose diphosphatase: M9H61_02875.
- alpha-D-Ribose 1-phosphate <=> D-Ribose 5-phosphate (R01057, EC 5.4.2.7). Catalysed by phosphopentomutase: M9H61_04070.
- XTP => Xanthosine 5'-phosphate. XTP + H2O <=> Xanthosine 5'-phosphate + Diphosphate (R02720, EC 3.6.1.66). Catalysed by XTP/dITP diphosphohydrolase: rdgB.
- dIDP <=> dITP. ATP + dIDP <=> ADP + dITP (R03530, EC 2.7.4.6). Catalysed by nucleoside-diphosphate kinase: ndk.
- dITP => 2'-Deoxyinosine 5'-phosphate. dITP + H2O <=> 2'-Deoxyinosine 5'-phosphate + Diphosphate (R03531, EC 3.6.1.66). Catalysed by XTP/dITP diphosphohydrolase: rdgB.
- 2',3'-Cyclic AMP => 3'-AMP. 2',3'-Cyclic AMP + H2O <=> 3'-AMP (R03537, EC 3.1.4.16). Catalysed by 2',3'-cyclic-nucleotide 2'-phosphodiesterase / 3'-nucleotidase: M9H61_17320; 2',3'-cyclic-nucleotide 2'-phosphodiesterase: M9H61_01735.
- 3'-AMP => Adenosine. 3'-AMP + H2O <=> Adenosine + Orthophosphate (R01562, EC 3.1.3.6). Catalysed by 2',3'-cyclic-nucleotide 2'-phosphodiesterase / 3'-nucleotidase: M9H61_17320; 5'/3'-nucleotidase: surE.
- 2',3'-Cyclic GMP => Guanosine 3'-phosphate. 2',3'-Cyclic GMP + H2O <=> Guanosine 3'-phosphate (R05135, EC 3.1.4.16). Catalysed by 2',3'-cyclic-nucleotide 2'-phosphodiesterase / 3'-nucleotidase: M9H61_17320; 2',3'-cyclic-nucleotide 2'-phosphodiesterase: M9H61_01735.
- Guanosine 3'-phosphate => Guanosine. Guanosine 3'-phosphate + H2O <=> Guanosine + Orthophosphate (R02148, EC 3.1.3.6). Catalysed by 2',3'-cyclic-nucleotide 2'-phosphodiesterase / 3'-nucleotidase: M9H61_17320; 5'/3'-nucleotidase: surE.
- Sulfate => Adenylyl sulfate. ATP + Sulfate <=> Diphosphate + Adenylyl sulfate (R00529, EC 2.7.7.4). Catalysed by bifunctional enzyme CysN/CysC: cysN (M9H61_07220); sulfate adenylyltransferase subunit 2: cysD (M9H61_07215).
- Adenylyl sulfate => 3'-Phosphoadenylyl sulfate. ATP + Adenylyl sulfate <=> ADP + 3'-Phosphoadenylyl sulfate (R00509, EC 2.7.1.25). Catalysed by bifunctional enzyme CysN/CysC: cysN.

The pathway described above: Purine metabolism - Thalassospira sp. GO-4
KEGG pathway thgo00230
Class: Metabolism > Nucleotide metabolism

## Modules complete in this genome
- De novo purine biosynthesis, PRPP + glutamine => IMP (M00048)
- Adenine ribonucleotide biosynthesis, IMP => ADP,ATP (M00049)
- Guanine ribonucleotide biosynthesis, IMP => GDP,GTP (M00050)
- Deoxyribonucleotide biosynthesis, ADP/GDP/CDP/UDP => dATP/dGTP/dCTP/dUTP (M00053)
- PRPP biosynthesis, ribose-5P => PRPP (M00005)
- Guanine ribonucleotide degradation, GMP => Urate (M00959)
- Adenine ribonucleotide degradation, AMP => Urate (M00958)
